Molybdopterin biosynthesis in Chryseobacterium soli

Class: Cofactor biosynthesis. Proteins placed by automatic annotation (unreviewed entries).

Member: molybdopterin molybdotransferase (EC 2.10.1.1). Genes: IW15_16385 (A0A086A3Q9)
  adenylyl-molybdopterin + molybdate = Mo-molybdopterin + AMP + H(+) [RHEA:35047]
Member: GTP 3',8-cyclase (EC 4.1.99.22). Genes: IW15_16390 (A0A086A3R0)
  GTP + AH2 + S-adenosyl-L-methionine = (8S)-3',8-cyclo-7,8-dihydroguanosine 5'-triphosphate + 5'-deoxyadenosine + L-methionine + A + H(+) [RHEA:49576]
Other members. Genes: IW15_16335 (A0A086A3P9), IW15_16380 (A0A086A3Q8)
